Sphingolipid metabolism - Otolemur garnettii (small-eared galago)
KEGG pathway oga00600
Organism: Otolemur garnettii (small-eared galago) (Eukaryotes > Animals > Mammals > Primates)
The steps and any description are KEGG's general ones. This genome's genes are matched to them by orthology.
Class: Metabolism > Lipid metabolism

Sphingosine biosynthesis (module M00099, complete in this genome):
1) Palmitoyl-CoA => 3-Dehydrosphinganine. Palmitoyl-CoA + L-Serine <=> 3-Dehydrosphinganine + CoA + CO2 (R01281, EC 2.3.1.50). Catalysed by serine palmitoyltransferase: SPTLC1 (100947681), SPTLC3 (100948508), SPTLC2 (100953975).
2) 3-Dehydrosphinganine => Sphinganine. Sphinganine + NADP+ <=> 3-Dehydrosphinganine + NADPH + H+ (R02978, EC 1.1.1.102). Catalysed by 3-dehydrosphinganine reductase: KDSR (100954919).
3) Sphinganine => Dihydroceramide. Acyl-CoA + Sphinganine <=> CoA + Dihydroceramide (R06517, EC 2.3.1.291, 2.3.1.297, 2.3.1.298, 2.3.1.299). Catalysed by sphingoid base N-stearoyltransferase: CERS1 (100965545); sphingoid base N-palmitoyltransferase: CERS5 (100944197), CERS6 (100965109); very-long-chain ceramide synthase: CERS4 (100941676), CERS2 (100949720); very-long-chain ceramide synthase / ultra-long-chain ceramide synthase: CERS3 (100941752).
4) Dihydroceramide => N-Acylsphingosine. Dihydroceramide + 2 Ferrocytochrome b5 + Oxygen + 2 H+ <=> N-Acylsphingosine + 2 Ferricytochrome b5 + 2 H2O (R06519, EC 1.14.19.17). Catalysed by sphingolipid 4-desaturase/C4-monooxygenase: DEGS2 (100942178), DEGS1 (100947778).
5) N-Acylsphingosine => Sphingosine. N-Acylsphingosine + H2O <=> Fatty acid + Sphingosine (R01494, EC 3.5.1.23). Catalysed by alkaline ceramidase: ACER1 (100942427), ACER2 (100960323); acid ceramidase: ASAH1 (100944759); neutral ceramidase: ASAH2 (100957185).

Lactosylceramide biosynthesis (module M00066, complete in this genome):
1) N-Acylsphingosine => Glucosylceramide. UDP-glucose + N-Acylsphingosine <=> UDP + Glucosylceramide (R01497, EC 2.4.1.80). Catalysed by ceramide glucosyltransferase: UGCG (100947307).
2) Glucosylceramide => Lactosylceramide. Glucosylceramide + UDP-alpha-D-galactose <=> Lactosylceramide + UDP (R03354, EC 2.4.1.274). Catalysed by beta-1,4-galactosyltransferase 6: B4GALT6 (100948995); beta-1,4-galactosyltransferase 5: B4GALT5 (100950401).

Sphingosine degradation (module M00100, complete in this genome):
1) Sphingosine => Sphingosine 1-phosphate. Sphingosine + ATP <=> Sphingosine 1-phosphate + ADP (R01926, EC 2.7.1.91). Catalysed by sphingosine kinase: SPHK2 (100961067), SPHK1 (100966333).
2) Sphingosine 1-phosphate => Ethanolamine phosphate. Sphingosine 1-phosphate <=> Ethanolamine phosphate + Hexadecenal (R06516, EC 4.1.2.27). Catalysed by sphinganine-1-phosphate aldolase: SGPL1 (100956120).

Sulfoglycolipids biosynthesis, ceramide/1-alkyl-2-acylglycerol => sulfatide/seminolipid (module M00067, complete in this genome):
1) N-Acylsphingosine => Galactosylceramide. UDP-alpha-D-galactose + N-Acylsphingosine <=> UDP + Galactosylceramide (R01500, EC 2.4.1.47). Catalysed by ceramide galactosyltransferase: UGT8 (100958105).
2) Galactosylceramide => Sulfatide. 3'-Phosphoadenylyl sulfate + Galactosylceramide <=> Adenosine 3',5'-bisphosphate + Sulfatide (R04017, EC 2.8.2.11). Catalysed by galactosylceramide sulfotransferase: GAL3ST1 (100940595).
3) New starting compound: 1-Alkyl-2-acylglycerol => Galactosyl-1-alkyl-2-acylglycerol. 1-Alkyl-2-acylglycerol + UDP-alpha-D-galactose <=> Galactosyl-1-alkyl-2-acylglycerol + UDP (R10804, EC 2.4.1.47). Catalysed by ceramide galactosyltransferase: UGT8.
4) Galactosyl-1-alkyl-2-acylglycerol => Seminolipid. 3'-Phosphoadenylyl sulfate + Galactosyl-1-alkyl-2-acylglycerol <=> Adenosine 3',5'-bisphosphate + Seminolipid (R10805, EC 2.8.2.11). Catalysed by galactosylceramide sulfotransferase: GAL3ST1.

Further reactions:
  Dihydroceramide => Sphinganine. Dihydroceramide + H2O <=> Fatty acid + Sphinganine (R06518, EC 3.5.1.23). Catalysed by dihydroceramidase: ACER3 (100952444); acid ceramidase: ASAH1; neutral ceramidase: ASAH2.
  Sphinganine => Sphinganine 1-phosphate. ATP + Sphinganine <=> ADP + Sphinganine 1-phosphate (R02976, EC 2.7.1.91). Catalysed by sphingosine kinase: SPHK2, SPHK1.
  Sphinganine 1-phosphate => Ethanolamine phosphate. Sphinganine 1-phosphate <=> Ethanolamine phosphate + Hexadecanal (R02464, EC 4.1.2.27). Catalysed by sphinganine-1-phosphate aldolase: SGPL1.
  Sphinganine 1-phosphate => Sphinganine. Sphinganine 1-phosphate + H2O <=> Sphinganine + Orthophosphate (R06520, EC 3.1.3.4). Catalysed by phospholipid phosphatase: PLPP2 (100957012), PLPP1 (100962102), PLPP3 (100962888); sphingosine-1-phosphate phosphatase 1: SGPP1 (100943893); sphingosine-1-phosphate phosphotase 2: SGPP2 (100963481).
  Phytoceramide => Phytosphingosine. Phytoceramide + H2O <=> Fatty acid + Phytosphingosine (R06528, EC 3.5.1.23). Catalysed by acid ceramidase: ASAH1; neutral ceramidase: ASAH2.
  N-Acylsphingosine => Ceramide 1-phosphate. ATP + N-Acylsphingosine <=> ADP + Ceramide 1-phosphate (R01495, EC 2.7.1.138). Catalysed by ceramide kinase: CERK (100942132).
  Ceramide 1-phosphate => N-Acylsphingosine. Ceramide 1-phosphate + H2O <=> N-Acylsphingosine + Orthophosphate (R06522, EC 3.1.3.4). Catalysed by phospholipid phosphatase: PLPP2, PLPP1, PLPP3; sphingosine-1-phosphate phosphatase 1: SGPP1; sphingosine-1-phosphate phosphotase 2: SGPP2.
  Galactosylceramide => N-Acylsphingosine. Galactosylceramide + H2O <=> D-Galactose + N-Acylsphingosine (R03617, EC 3.2.1.46). Catalysed by galactosylceramidase: GALC (100940600).
  Sphingomyelin => N-Acylsphingosine. Sphingomyelin + H2O <=> N-Acylsphingosine + Choline phosphate (R02541, EC 3.1.4.12). Catalysed by sphingomyelin phosphodiesterase: SMPD1 (100948554); sphingomyelin phosphodiesterase 2: SMPD2 (100950244); sphingomyelin phosphodiesterase 3: SMPD3 (100965135); sphingomyelin phosphodiesterase 4: SMPD4 (100940680); ectonucleotide pyrophosphatase/phosphodiesterase family member 7: ENPP7 (100945129).
  N-Acylsphingosine <=> Sphingomyelin. N-Acylsphingosine + Phosphatidylcholine <=> Sphingomyelin + 1,2-Diacyl-sn-glycerol (R08969, EC 2.7.8.27). Catalysed by sphingomyelin synthase / ceramide phosphoethanolamine synthase / phosphatidylethanolamine phospholipase C: SGMS2 (100957457), SGMS1 (100957686).
  N-Acylsphingosine => Ceramide phosphoethanolamine. Phosphatidylethanolamine + N-Acylsphingosine <=> Ceramide phosphoethanolamine + 1,2-Diacyl-sn-glycerol (R13541, EC 2.7.8.48). Catalysed by sphingomyelin synthase / ceramide phosphoethanolamine synthase / phosphatidylethanolamine phospholipase C: SGMS2, SGMS1; ceramide phosphoethanolamine synthase / phosphatidylethanolamine phospholipase C: SAMD8 (100963473).
  Digalactosylceramide => Galactosylceramide. Digalactosylceramide + H2O <=> Galactosylceramide + D-Galactose (R04019, EC 3.2.1.22). Catalysed by alpha-galactosidase: GLA (100960138).
  Sulfatide => Galactosylceramide. Sulfatide + H2O <=> Galactosylceramide + Sulfate (R04856, EC 3.1.6.8). Catalysed by arylsulfatase A: ARSA (100958547).
  Digalactosylceramide => Digalactosylceramide sulfate. 3'-Phosphoadenylyl sulfate + Digalactosylceramide <=> Adenosine 3',5'-bisphosphate + Digalactosylceramide sulfate (R05105, EC 2.8.2.11). Catalysed by galactosylceramide sulfotransferase: GAL3ST1.
  Sphingosine => N-Acylsphingosine. Acyl-CoA + Sphingosine <=> CoA + N-Acylsphingosine (R01496, EC 2.3.1.291, 2.3.1.297, 2.3.1.298, 2.3.1.299). Catalysed by sphingoid base N-stearoyltransferase: CERS1; sphingoid base N-palmitoyltransferase: CERS5, CERS6; very-long-chain ceramide synthase: CERS4, CERS2; very-long-chain ceramide synthase / ultra-long-chain ceramide synthase: CERS3.
  Sphingosine => Psychosine. UDP-alpha-D-galactose + Sphingosine <=> UDP + Psychosine (R01928, EC 2.4.1.47). Catalysed by ceramide galactosyltransferase: UGT8.
  Psychosine => Sphingosine. Psychosine + H2O <=> D-Galactose + Sphingosine (R13179, EC 3.2.1.46). Catalysed by galactosylceramidase: GALC.
  Glucosylceramide => N-Acylsphingosine. Glucosylceramide + H2O <=> D-Glucose + N-Acylsphingosine (R01498, EC 3.2.1.45). Catalysed by glucosylceramidase: GBA1 (100957640); non-lysosomal glucosylceramidase: GBA2 (100941196).
  Lactosylceramide => Glucosylceramide. Lactosylceramide + H2O <=> Glucosylceramide + D-Galactose (R03355, EC 3.2.1.23). Catalysed by beta-galactosidase: GLB1 (100951714).
  Lactosylceramide => Lactosylceramide sulfate. 3'-Phosphoadenylyl sulfate + Lactosylceramide <=> Adenosine 3',5'-bisphosphate + Lactosylceramide sulfate (R12960, EC 2.8.2.11). Catalysed by galactosylceramide sulfotransferase: GAL3ST1.
  Lactosylceramide sulfate => Lactosylceramide. Lactosylceramide sulfate + H2O <=> Lactosylceramide + Sulfate (R12961, EC 3.1.6.8). Catalysed by arylsulfatase A: ARSA.
  Lactosylceramide sulfate => Gangliotriaosylceramide-II3 sulfate. UDP-N-acetyl-D-galactosamine + Lactosylceramide sulfate <=> UDP + Gangliotriaosylceramide-II3 sulfate (R12962, EC 2.4.1.92). Catalysed by (N-Acetylneuraminyl)-galactosylglucosylceramide N-acetylgalactosaminyltransferase: B4GALNT1 (100958711).
  Gangliotriaosylceramide-II3 sulfate => Lactosylceramide sulfate. Gangliotriaosylceramide-II3 sulfate + H2O <=> Lactosylceramide sulfate + N-Acetyl-D-galactosamine (R12963, EC 3.2.1.52). Catalysed by hexosaminidase: HEXA (100944788), HEXB (100963595).
  Sphingosine 1-phosphate => Sphingosine. Sphingosine 1-phosphate + H2O <=> Sphingosine + Orthophosphate (R06521, EC 3.1.3.4). Catalysed by phospholipid phosphatase: PLPP2, PLPP1, PLPP3; sphingosine-1-phosphate phosphatase 1: SGPP1; sphingosine-1-phosphate phosphotase 2: SGPP2.
  GM4 => Galactosylceramide. Galactosylceramide + N-Acetylneuraminate <=> GM4 + H2O (R04018, EC 3.2.1.18). Catalysed by sialidase-1: NEU1 (100947237); sialidase-2/3/4: NEU4 (100941430), NEU3 (100947820), NEU2 (100958030).
  Globoside => alpha-D-Galactosyl-(1->4)-beta-D-galactosyl-(1->4)-beta-D-glucosyl-(1<->1)-ceramide. alpha-D-Galactosyl-(1->4)-beta-D-galactosyl-(1->4)-beta-D-glucosyl-(1<->1)-ceramide + N-Acetyl-D-galactosamine <=> Globoside + H2O (R04184, EC 3.2.1.52). Catalysed by hexosaminidase: HEXA, HEXB.
  alpha-D-Galactosyl-(1->4)-beta-D-galactosyl-(1->4)-beta-D-glucosyl-(1<->1)-ceramide => Lactosylceramide. alpha-D-Galactosyl-(1->4)-beta-D-galactosyl-(1->4)-beta-D-glucosyl-(1<->1)-ceramide + H2O <=> D-Galactose + Lactosylceramide (R03618, EC 3.2.1.22). Catalysed by alpha-galactosidase: GLA.
  D-Galactosyl-N-acetyl-D-galactosaminyl-(N-acetylneuraminyl)-D-galactosyl-D-glucosylceramide => N-Acetyl-D-galactosaminyl-(N-acetylneuraminyl)-D-galactosyl-D-glucosylceramide. D-Galactosyl-N-acetyl-D-galactosaminyl-(N-acetylneuraminyl)-D-galactosyl-D-glucosylceramide + H2O <=> N-Acetyl-D-galactosaminyl-(N-acetylneuraminyl)-D-galactosyl-D-glucosylceramide + D-Galactose (R04633, EC 3.2.1.23). Catalysed by beta-galactosidase: GLB1.
  N-Acetyl-D-galactosaminyl-(N-acetylneuraminyl)-D-galactosyl-D-glucosylceramide => GM3. N-Acetyl-D-galactosaminyl-(N-acetylneuraminyl)-D-galactosyl-D-glucosylceramide + H2O <=> GM3 + N-Acetyl-D-galactosamine (R04586, EC 3.2.1.52). Catalysed by hexosaminidase: HEXA, HEXB.
  GM3 => Lactosylceramide. Lactosylceramide + N-Acetylneuraminate <=> GM3 + H2O (R03491, EC 3.2.1.18). Catalysed by sialidase-1: NEU1; sialidase-2/3/4: NEU4, NEU3, NEU2.
  GA1 => GA2. GA1 + H2O <=> GA2 + D-Galactose (R05112, EC 3.2.1.23). Catalysed by beta-galactosidase: GLB1.
  GA2 => Lactosylceramide. GA2 + H2O <=> Lactosylceramide + N-Acetyl-D-galactosamine (R03492, EC 3.2.1.52). Catalysed by hexosaminidase: HEXA, HEXB.
  D-Glucosylsphingosine => Sphingosine. D-Glucosylsphingosine + H2O <=> D-Glucose + Sphingosine (R13178, EC 3.2.1.45). Catalysed by glucosylceramidase: GBA1; non-lysosomal glucosylceramidase: GBA2.

Other genes on the map:
  PSAP (100954560): prosaposin isoform X4 [K12382]
  PSAPL1 (105887930): proactivator polypeptide-like 1 [K12382]
  GM2A (100947389): ganglioside GM2 activator [K12383]

Modules complete in this genome:
  Lactosylceramide biosynthesis (M00066)
  Sphingosine biosynthesis (M00099)
  Sphingosine degradation (M00100)
  Sulfoglycolipids biosynthesis, ceramide/1-alkyl-2-acylglycerol => sulfatide/seminolipid (M00067)
  Ceramide biosynthesis (M00094)
